Lipoprotein biosynthesis (diacylglyceryl transfer) in Pandoraea anhela

Class: Protein modification. Proteins placed by automatic annotation (unreviewed entries).

Member: phosphatidylglycerol--prolipoprotein diacylglyceryl transferase (EC 2.5.1.145). Genes: lgt (PAN31108_02366, A0A5E4V389)
  L-cysteinyl-[prolipoprotein] + a 1,2-diacyl-sn-glycero-3-phospho-(1'-sn-glycerol) = an S-1,2-diacyl-sn-glyceryl-L-cysteinyl-[prolipoprotein] + sn-glycerol 1-phosphate + H(+) [RHEA:56712]
